Menaquinone biosynthesis in Eoetvoesiella caeni

Class: Quinol/quinone metabolism. Proteins placed by automatic annotation (unreviewed entries).

Sub-pathway: menaquinol from 1,4-dihydroxy-2-naphthoate
Step 2 of 2: demethylmenaquinone methyltransferase (EC 2.1.1.163); 2-methoxy-6-polyprenyl-1,4-benzoquinol methylase (EC 2.1.1.201). Genes: ubiE (DFR37_107170, A0A366H8K3)
  a 2-demethylmenaquinol + S-adenosyl-L-methionine = a menaquinol + S-adenosyl-L-homocysteine + H(+) [RHEA:42640]
  a 2-methoxy-6-(all-trans-polyprenyl)benzene-1,4-diol + S-adenosyl-L-methionine = a 5-methoxy-2-methyl-3-(all-trans-polyprenyl)benzene-1,4-diol + S-adenosyl-L-homocysteine + H(+) [RHEA:28286]
